Vesicle trafficking > retrograde trafficking > vesicle tethering > DSL1 tethering complex > component MAG2
Arabidopsis thaliana, MapMan bin assignment (MapMan store resource 532)

Identifier: 22.2.3.2.1
Parent bin: Vesicle trafficking > retrograde trafficking > vesicle tethering > DSL1 tethering complex

Genes assigned to this bin (2):
- AT1G08400 (RINT-1 / TIP-1 family)
- MAG2 (RINT-1 / TIP-1 family)
